Complex: Predicted complex FAM241A-FAM241B-GDE1-HSD17B2 and others
Organism: Homo sapiens
Complex Portal accession: CPX-25240

Components:
RTN2 (Reticulon-2, UniProt O75298)
RTN3 (Reticulon-3, UniProt O95197)
IL2RG (Cytokine receptor common subunit gamma, UniProt P31785)
HSD17B2 (17-beta-hydroxysteroid dehydrogenase type 2, UniProt P37059)
REEP5 (Receptor expression-enhancing protein 5, UniProt Q00765)
MOG (Myelin-oligodendrocyte glycoprotein, UniProt Q16653)
FAM241A (Uncharacterized protein FAM241A, UniProt Q8N8J7)
TMEM170A (Transmembrane protein 170A, UniProt Q8WVE7)
SCAMP4 (Secretory carrier-associated membrane protein 4, UniProt Q969E2)
FAM241B (Protein FAM241B, UniProt Q96D05)
REEP6 (Receptor expression-enhancing protein 6, UniProt Q96HR9)
MIMS2 (Mitochondrial inner membrane scaffold 2, UniProt Q96KR6)
TMEM68 (DGAT1/2-independent enzyme synthesizing storage lipids, UniProt Q96MH6)
TMEM208 (Transmembrane protein 208, UniProt Q9BTX3)
GDE1 (Glycerophosphodiester phosphodiesterase 1, UniProt Q9NZC3)
PILRB (Paired immunoglobulin-like type 2 receptor beta, UniProt Q9UKJ0)

hu.MAP: huMAP3_09577.1
Evidence: machine learning method evidence used in automatic assertion (ECO:0008004)